A KEGG organism pathway
Organism: Paenibacillus glucanolyticus (Prokaryotes > Bacteria > Bacilli > Paenibacillus)
Projected from a reference pathway through KEGG orthologs, so not all of it need apply to this organism.
Only part of this genome's gene assignments is listed here.

## Reactions
3-Cyano-L-alanine => gamma-Glutamyl-beta-cyanoalanine. 3-Cyano-L-alanine + L-Glutamate <=> gamma-Glutamyl-beta-cyanoalanine + H2O (R03970, EC 2.3.2.2). Catalysed by gamma-glutamyltranspeptidase / glutathione hydrolase: A3958_21745.
3-Aminopropiononitrile => gamma-Glutamyl-beta-aminopropiononitrile. 3-Aminopropiononitrile + L-Glutamate <=> gamma-Glutamyl-beta-aminopropiononitrile + H2O (R03971, EC 2.3.2.2). Catalysed by gamma-glutamyltranspeptidase / glutathione hydrolase: A3958_21745.
Dhurrin => (S)-4-Hydroxymandelonitrile. Dhurrin + H2O <=> (S)-4-Hydroxymandelonitrile + beta-D-Glucose (R10035, EC 3.2.1.21). Catalysed by beta-glucosidase: A3958_23320.
Prunasin => Mandelonitrile. Prunasin + H2O <=> Mandelonitrile + D-Glucose (R02558, EC 3.2.1.21). Catalysed by beta-glucosidase: A3958_23320.
Amygdalin => Prunasin. Prunasin + D-Glucose <=> Amygdalin + H2O (R02985, EC 3.2.1.21). Catalysed by beta-glucosidase: A3958_23320.
Lotaustralin => (2R)-2-Hydroxy-2-methylbutanenitrile. Lotaustralin + H2O <=> (2R)-2-Hydroxy-2-methylbutanenitrile + beta-D-Glucose (R10039, EC 3.2.1.21). Catalysed by beta-glucosidase: A3958_23320.
Linamarin => Acetone cyanohydrin. Linamarin + H2O <=> Acetone cyanohydrin + beta-D-Glucose (R10040, EC 3.2.1.21). Catalysed by beta-glucosidase: A3958_23320.

Name of this pathway: Cyanoamino acid metabolism - Paenibacillus glucanolyticus
KEGG pathway pglu00460
Class: Metabolism > Metabolism of other amino acids
